Protoheme biosynthesis in Nocardioides seonyuensis

Class: Porphyrin-containing compound metabolism. Proteins placed by automatic annotation (unreviewed entries).

Member: coproporphyrinogen III oxidase (coproporphyrin-forming) (EC 1.3.3.15). Genes: hemG (EXE58_03665, A0A4P7IG15)
  coproporphyrinogen III + 3 O2 = coproporphyrin III + 3 H2O2 [RHEA:43436]
Member: coproporphyrin ferrochelatase (EC 4.99.1.9). Genes: cpfC (EXE58_16655, A0A4P7ILD8)
  Fe-coproporphyrin III + 2 H(+) = coproporphyrin III + Fe(2+) [RHEA:49572]
